MapMan bin: DNA damage response > base excision repair (BER) > flap structure-specific endonuclease (FEN1)
Species: Salvia bowleyana
Database: MapMan bin assignment (PLAZA 5.0)
Identifier: 14.5.8
Parent bin: DNA damage response > base excision repair (BER)

Genes assigned to this bin (3):
- SalBow1G5332
- SalBow4G0333
- SalBow1G5269
